Pathway: Protein processing in endoplasmic reticulum - Vollenhovia emeryi
KEGG pathway vem04141
Organism: Vollenhovia emeryi (Eukaryotes > Animals > Insects > Hymenoptera)
Genes are placed on KEGG's reference pathway by orthology. The organism may not use every step.
Class: Genetic Information Processing > Folding, sorting and degradation

The endoplasmic reticulum (ER) is a subcellular organelle where proteins are folded with the help of lumenal chaperones. Newly synthesized peptides enter the ER via the sec61 pore and are glycosylated. Correctly folded proteins are packaged into transport vesicles that shuttle them to the Golgi complex. Misfolded proteins are retained within the ER lumen in complex with molecular chaperones. Proteins that are terminally misfolded bind to BiP and are directed toward degradation through the proteasome in a process called ER-associated degradation (ERAD). Accumulation of misfolded proteins in the ER causes ER stress and activates a signaling pathway called the unfolded protein response (UPR). In certain severe situations, however, the protective mechanisms activated by the UPR are not sufficient to restore normal ER function and cells die by apoptosis.

## Interactions and regulation (reference wiring, genes placed by orthology)
* Sec13/Sec31 binds Sec23/Sec24CD/Sec24AB and Sar1.
* 105563661 [PREB] activates Sar1.
* Ero1L activates Pdi group (Pdi, CaBP1, wbl, prtp, 105559565 [ERP29]).
* 105560545 [BCAP31] binds the complex of l(1)G0320 group (l(1)G0320, SsRbeta, Tapdelta, 105565897 [SSR3]) + Sec61alpha/Sec61beta/105559036 [SEC61G].
* Svip inhibits Gint3/105560884 [NSFL1C] and Npl4.
* Svip binds TER94.
* Gint3/105560884 [NSFL1C] binds TER94.
* Npl4 binds TER94 and Ufd1-like.
* eIF2alpha activates crc.
* wfs1 inhibits 105566377 [ATF6A].
* Ire1 activates Xbp1.
* Ask1 activates 105568514 [MAP2K7].
* 105568514 [MAP2K7] activates bsk.

## Genes
* 105558635: dolichyl-diphosphooligosaccharide---protein glycosyltransferase subunit 4 [K00730]
* GCS1 (105561383): mannosyl-oligosaccharide glucosidase [K01228; EC 3.2.1.106]
* alpha-Man-Ia (105558151): mannosyl-oligosaccharide alpha-1,2-mannosidase isoform B [K01230; EC 3.2.1.113]
* Pngl (105568672): peptide-N4-(N-acetyl-beta-glucosaminyl)asparagine amidase [K01456; EC 3.5.1.52]
* SkpA (105568886): S-phase kinase-associated protein 1 [K03094]
* eIF2alpha (105570456): translation initiation factor 2 subunit 1 [K03237]
* Hsc70-1 (105559195): heat shock 70 kDa protein cognate 4 [K03283]
* Hsc70-4 (105559502): heat shock 70 kDa protein cognate 4 [K03283]
* Cul1 (105565590): cullin 1 [K03347]
* Roc1a (105568857): RING-box protein 1A [K03868; EC 2.3.2.32]
* Hsp90 (105568571): heat shock protein 83 [K04079]
* crc (105557230): cyclic AMP-dependent transcription factor ATF-4 [K04374]
* Ask1 (105561019): mitogen-activated protein kinase kinase kinase 5 [K04426; EC 2.7.11.25]
* 105568514: mitogen-activated protein kinase kinase 7 [K04431; EC 2.7.12.2]
* bsk (105558786): mitogen-activated protein kinase 8/9/10 (c-Jun N-terminal kinase) [K04440; EC 2.7.11.24]
* Ubqn (105562816): ubiquilin-1 [K04523]
* 105560788: ubiquitin-conjugating enzyme E2 J2 [K04554; EC 2.3.2.23]
* Ubc7 (105557624): ubiquitin-conjugating enzyme E2 G2 [K04555; EC 2.3.2.23]
* park (105565195): E3 ubiquitin-protein ligase parkin [K04556; EC 2.3.2.31]
* Tapdelta (105570284): translocon-associated protein subunit delta [K04571]
* GCS2alpha (105562735): mannosyl-oligosaccharide alpha-1,3-glucosidase [K05546; EC 3.2.1.207]
* eff (105568467): ubiquitin-conjugating enzyme E2 D [K06689; EC 2.3.2.23]
* 105559036: protein transport protein Sec61 subunit gamma [K07342]
* S2P (105568306): S2P endopeptidase [K07765; EC 3.4.24.85]
* Sar1 (105569038): GTP-binding protein SAR1b [K07953; EC 3.6.5.-]
* 105563980: calnexin isoform X1 [K08054]
* ERp60 (105563804): protein disulfide-isomerase A3 [K08056; EC 5.3.4.1]
* Calr (105562658): calreticulin [K08057]
* GCS2beta (105568750): protein kinase C substrate 80K-H [K08288]
* S1P (105568700): membrane-bound transcription factor site-1 protease [K08653; EC 3.4.21.112]
* Ire1 (105565694): serine/threonine-protein kinase/endoribonuclease IRE1 [K08852; EC 2.7.11.1, 3.1.26.-]
* Xbp1 (105565821): X box-binding protein 1 [K09027]
* 105566377: cyclic AMP-dependent transcription factor ATF-6 alpha-like isoform X1 [K09054]
* Sec61beta (105569744): protein transport protein Sec61 subunit beta [K09481]
* Hsc70Cb (105563487): heat shock protein 110kDa [K09485]
* Grp170 (105559156): hypoxia up-regulated 1 [K09486]
* Gp93 (105569401): heat shock protein 90kDa beta [K09487]
* Hsc70-3 (105559488): heat shock 70 kDa protein cognate 3 isoform X1 [K09490; EC 5.6.1.10]
* Droj2 (105565754): dnaJ homolog subfamily A member 4 isoform X1 [K09502]
* 105557700: DnaJ homolog subfamily B member 1 [K09507]
* shv (105560049): DnaJ homolog subfamily B member 11 [K09517]
* 105570265: DnaJ homolog subfamily B member 12 [K09518]
* 105560591: DnaJ homolog subfamily C member 1 [K09521]
* P58IPK (105569944): DnaJ homolog subfamily C member 3 [K09523]
* Csp (105569312): DnaJ homolog subfamily C member 5 [K09525]
* 105558081: dnaJ homolog subfamily C member 10-like isoform X1 [K09530; EC 1.8.4.-]
* Sec63 (105563454): translocation protein SEC63 [K09540]
* 105561244: BCL2-associated athanogene 2 [K09556]
* STUB1 (105570551): E3 ubiquitin-protein ligase CHIP [K09561; EC 2.3.2.27]
* 105563729: hsp70-interacting protein [K09562]
* Pdi (105558428): protein disulfide-isomerase [K09580; EC 5.3.4.1]
* CaBP1 (105569625): protein disulfide-isomerase A6 [K09584; EC 5.3.4.1]
* 105559565: alpha-tocopherol transfer protein-like isoform X1 [K09586]
* wbl (105565858): endoplasmic reticulum resident protein 29 [K09586]
* ergic53 (105559226): protein ERGIC-53 [K10080]
* 105568058: vesicular integral-membrane protein VIP36 [K10082]
* Edem1 (105561679): ER degradation enhancer, mannosidase alpha-like 2 [K10085]
* Edem2 (105568291): ER degradation enhancer, mannosidase alpha-like 3 [K10086]
* Ube2g1 (105564981): ubiquitin-conjugating enzyme E2 G1 [K10575; EC 2.3.2.23]
* 105568190: ubiquitin-conjugating enzyme E2 J1 [K10578; EC 2.3.2.23]
* Ube4B (105566957): ubiquitin conjugation factor E4 B [K10597; EC 2.3.2.27]
* sip3 (105570304): E3 ubiquitin-protein ligase synoviolin [K10601; EC 2.3.2.27]
* 105559120: E3 ubiquitin-protein ligase AMFR [K10636; EC 2.3.2.36]
* MARCH6 (105561372): E3 ubiquitin-protein ligase MARCH6 [K10661; EC 2.3.2.27]
* 105570523: E3 ubiquitin-protein ligase RNF5/185 [K10666; EC 2.3.2.27]
* Rad23 (105565154): UV excision repair protein RAD23 homolog B isoform X1 [K10839]
* Ero1L (105559788): ERO1-like protein alpha [K10950; EC 1.8.4.-]
* Sec61alpha (105569478): protein transport protein Sec61 subunit alpha isoform 2 [K10956]
* Der-1 (105569575): Derlin-1 [K11519]
* Uggt (105557448): UDP-glucose:glycoprotein glucosyltransferase [K11718; EC 2.4.1.-]
* 105567111: ataxin-3 [K11863; EC 3.4.22.-]
* Trp1 (105559692): translocation protein SEC62 [K12275]
* Rpn1 (105562910): dolichyl-diphosphooligosaccharide---protein glycosyltransferase subunit 1 (ribophorin I) [K12666]
* OstDelta (105570695): dolichyl-diphosphooligosaccharide---protein glycosyltransferase subunit 2 (ribophorin II) [K12667]
* Dad1 (105559122): dolichyl-diphosphooligosaccharide---protein glycosyltransferase subunit DAD1/OST2 [K12668]
* Ost48 (105562647): dolichyl-diphosphooligosaccharide---protein glycosyltransferase subunit DDOST/WBP1 [K12670]
* l(1)G0320 (105569513): translocon-associated protein subunit alpha [K13249]
* SsRbeta (105567010): translocon-associated protein subunit beta [K13250]
* 105565897: translocon-associated protein subunit gamma [K13251]
* TER94 (105563258): transitional endoplasmic reticulum ATPase TER94 isoform X1 [K13525]
* Yod1 (105561450): ubiquitin thioesterase OTU1 [K13719; EC 3.1.2.-]
* prtp (105569534): thioredoxin domain-containing protein 5 [K13984; EC 5.3.4.1]
* Der-2 (105566224): Derlin-2/3 [K13989]
* Sil1 (105565961): nucleotide exchange factor SIL1 [K14001]
* 105563661: prolactin regulatory element-binding protein [K14003]
* Sec13 (105557417): protein SEC13 homolog [K14004]
* Sec31 (105565471): protein transport protein Sec31A isoform X1 [K14005]
* Sec23 (105567298): protein transport protein Sec23A isoform X1 [K14006]
* Sec24CD (105559073): protein transport protein Sec24C [K14007]
* Sec24AB (105570569): protein transport protein Sec24A [K14007]
* 105561158: endoplasmic reticulum lectin 1 [K14008]
* 105560545: B-cell receptor-associated protein 31 [K14009]
* TRAM (105562890): translocating chain-associated membrane protein 1 [K14010]
* Gint3 (105559940): UBX domain-containing protein 6 [K14011]
* 105560884: NSFL1 cofactor p47 isoform X1 [K14012]
* Svip (105559764): small VCP/p97-interacting protein [K14014]
* Npl4 (105558381): nuclear protein localization protein 4 [K14015]
* Ufd1-like (105562832): ubiquitin fusion degradation protein 1 [K14016]
* Plap (105561204): phospholipase A-2-activating protein [K14018]
* wfs1 (105568059): wolfamin [K14020]
* 105561793: selenoprotein S [K14025]
* Hrd3 (105562563): SEL1 protein [K14026]
* Ostgamma (105567280): dolichyl-diphosphooligosaccharide---protein glycosyltransferase subunit MAGT1/TUSC3 [K19478]
* alpha-Man-Ib (105568559): endoplasmic reticulum mannosyl-oligosaccharide 1,2-alpha-mannosidase [K23741; EC 3.2.1.209]
* 105557929: oligosaccharyltransferase complex subunit OSTC [K26501]
* kud (105561253): transmembrane protein 258 [K26502]
* 105569986: dolichyl-diphosphooligosaccharide--protein glycosyltransferase subunit KCP2 [K28202]
